AGORA2 Cutibacterium acnes PA 12 1 L1: Starch and sucrose metabolism
Organism: Cutibacterium acnes PA 12 1 L1
14 reactions and 11 genes.

reaction | equation | compartment | EC | gene rule | PMID
1,4-beta-D-Glucan glucohydrolase | cellobiose + H2O -> 2 D-glucose | cytosol | 3.2.1.21 | Cutibacterium_acnes_PA_12_1_L1__.RAST.CDS.1030 | -
beta-glucosidase (methyl-alpha-D-glucoside) | H2O + alpha-Methyl-D-glucoside <-> D-glucose + methanol | cytosol | 3.2.1.21 | Cutibacterium_acnes_PA_12_1_L1__.RAST.CDS.1030 | -
beta-glucosidase | H2O + beta-Methylglucoside <-> D-glucose + methanol | cytosol | 3.2.1.21 | Cutibacterium_acnes_PA_12_1_L1__.RAST.CDS.1030 | -
Maltose phosphorylase | Maltose + phosphate <-> beta D-Glucose 1-phosphate + D-glucose | cytosol | 2.4.1.8 | Cutibacterium_acnes_PA_12_1_L1__.RAST.CDS.1150 and Cutibacterium_acnes_PA_12_1_L1__.RAST.CDS.1150 | -
alpha,alpha-Trehalose:orthophosphate beta-D-glucosyltransferase | phosphate + Trehalose <-> beta D-Glucose 1-phosphate + D-glucose | cytosol | 2.4.1.64 | Cutibacterium_acnes_PA_12_1_L1__.RAST.CDS.1150 and Cutibacterium_acnes_PA_12_1_L1__.RAST.CDS.1150 | -
glycogen phosphorylase | Glycogen + phosphate -> D-Glucose 1-phosphate | cytosol | - | Cutibacterium_acnes_PA_12_1_L1__.RAST.CDS.87 | -
alpha,alpha-trehalose-phosphate synthase (UDP-forming) | D-Glucose 6-phosphate + UDPglucose -> H+ + alpha,alpha-Trehalose 6-phosphate + UDP | cytosol | 2.4.1.15 | Cutibacterium_acnes_PA_12_1_L1__.RAST.CDS.998 | -
trehalose-phosphatase | H2O + alpha,alpha-Trehalose 6-phosphate -> phosphate + Trehalose | cytosol | 3.1.3.12 | Cutibacterium_acnes_PA_12_1_L1__.RAST.CDS.999 | -
maltose trehalose isomerase | Trehalose <-> Maltose | cytosol | 5.4.99.16 | Cutibacterium_acnes_PA_12_1_L1__.RAST.CDS.1155 | -
Amylomaltase (maltotriose) | Maltose + maltotriose -> D-glucose + Maltotetraose | cytosol | 2.4.1.25 | Cutibacterium_acnes_PA_12_1_L1__.RAST.CDS.1728 | -
Amylomaltase (maltotetraose) | Maltose + Maltotetraose -> D-glucose + maltopentaose | cytosol | 2.4.1.25 | Cutibacterium_acnes_PA_12_1_L1__.RAST.CDS.1728 | -
Amylomaltase (maltopentaose) | Maltose + maltopentaose -> D-glucose + Maltohexaose | cytosol | 2.4.1.25 | Cutibacterium_acnes_PA_12_1_L1__.RAST.CDS.1728 | -
Amylomaltase (maltohexaose) | Maltose + Maltohexaose -> D-glucose + maltoheptaose | cytosol | 2.4.1.25 | Cutibacterium_acnes_PA_12_1_L1__.RAST.CDS.1728 | -
Alpha-Glucosidase | H2O + Maltose -> 2 D-glucose | cytosol | 3.2.1.20 | Cutibacterium_acnes_PA_12_1_L1__.RAST.CDS.2402 or Cutibacterium_acnes_PA_12_1_L1__.RAST.CDS.1674 or Cutibacterium_acnes_PA_12_1_L1__.RAST.CDS.2401 or Cutibacterium_acnes_PA_12_1_L1__.RAST.CDS.1675 | -

Genes: Cutibacterium_acnes_PA_12_1_L1__.RAST.CDS.1728, Cutibacterium_acnes_PA_12_1_L1__.RAST.CDS.1030, Cutibacterium_acnes_PA_12_1_L1__.RAST.CDS.87, Cutibacterium_acnes_PA_12_1_L1__.RAST.CDS.2402, Cutibacterium_acnes_PA_12_1_L1__.RAST.CDS.1674, Cutibacterium_acnes_PA_12_1_L1__.RAST.CDS.2401, Cutibacterium_acnes_PA_12_1_L1__.RAST.CDS.1675, Cutibacterium_acnes_PA_12_1_L1__.RAST.CDS.1150, Cutibacterium_acnes_PA_12_1_L1__.RAST.CDS.1155, Cutibacterium_acnes_PA_12_1_L1__.RAST.CDS.999, Cutibacterium_acnes_PA_12_1_L1__.RAST.CDS.998